A KEGG organism pathway
Organism: Oncorhynchus kisutch (coho salmon) (Eukaryotes > Animals > Fishes > other Teleostei)
The steps and any description are KEGG's general ones. This genome's genes are matched to them by orthology.

## Interactions and regulation (reference wiring, genes placed by orthology)
  The complex of eea1/109866883 [EEA1] + rab5aa group (rab5aa, rab5c, 109902072 [RAB5A], 109903357 [RAB5A], 109909003 [RAB5A], 109867810 [RAB5B], 109872513 [RAB5B], 109881674 [RAB5B], 109891202 [RAB5B], 109893319 [RAB5C], 109898420 [RAB5C]) binds pik3c3.
  The complex of dync1h1 group (dync1h1, dync2h1, dync1i2, 109871338 [DYNC1I], 109872006 [DYNC1I], 109874625 [DYNC1I], 109876927 [DYNC1I], 109904393 [DYNC1I], 116352902 [DYNC1I], 109877527 [DYNC1LI], 109882948 [DYNC1LI], 109886399 [DYNC1LI], 109895507 [DYNC1LI]) + 109868139 [RAB7A] group (109868139 [RAB7A], 109873793 [RAB7A], 109890994 [RAB7A], 109891162 [RAB7A], 109895587 [RAB7A], 109895880 [RAB7A], 109897219 [RAB7A]) + 109875598 [RILP]/109905650 [RILP] binds the complex of tuba5 group (tuba5, 109867838 [TUBA], 109869028 [TUBA], 109869049 [TUBA], 109878275 [TUBA], 109880105 [TUBA], 109880106 [TUBA], 109882463 [TUBA], 109882464 [TUBA], 109882465 [TUBA], 109882623 [TUBA], 109882624 [TUBA], 109884619 [TUBA], 109884620 [TUBA], 109885347 [TUBA], 109892293 [TUBA], 109892301 [TUBA], 109894595 [TUBA], 109894603 [TUBA], 109908187 [TUBA], 109908278 [TUBA], 109908279 [TUBA], 109908280 [TUBA]) + tubb4ba group (tubb4ba, tubb6, tubb2b, tubb5, 109864711 [TUBB], 109872359 [TUBB], 109874466 [TUBB], 109874730 [TUBB], 109880744 [TUBB], 109887726 [TUBB], 109888006 [TUBB], 109890702 [TUBB], 109895365 [TUBB], 109895747 [TUBB], 109898736 [TUBB], 109899672 [TUBB], 109899837 [TUBB], 109903619 [TUBB], 109905109 [TUBB], 109906653 [TUBB], 109907536 [TUBB], 109908748 [TUBB]).
  tuba5 group binds tubb4ba group.

## Genes
  pik3c3 (109896951): phosphatidylinositol 3-kinase catalytic subunit type 3 isoform X2 [K00914; EC 2.7.1.137]
  109867930: 1-phosphatidylinositol 3-phosphate 5-kinase isoform X1 [K00921; EC 2.7.1.150]
  109870644: 1-phosphatidylinositol 3-phosphate 5-kinase isoform X1 [K00921; EC 2.7.1.150]
  109871673: phosphatidylinositol 4,5-bisphosphate 3-kinase catalytic subunit alpha isoform-like [K00922; EC 2.7.1.153]
  109874860: phosphatidylinositol 4,5-bisphosphate 3-kinase catalytic subunit alpha isoform [K00922; EC 2.7.1.153]
  zgc:158659 (109878486): LOW QUALITY PROTEIN: phosphatidylinositol 4,5-bisphosphate 3-kinase catalytic subunit alpha isoform [K00922; EC 2.7.1.153]
  pik3ca (109902648): phosphatidylinositol 4,5-bisphosphate 3-kinase catalytic subunit alpha isoform isoform X1 [K00922; EC 2.7.1.153]
  109904887: phosphatidylinositol 4,5-bisphosphate 3-kinase catalytic subunit beta isoform-like [K00922; EC 2.7.1.153]
  pik3cd (109908041): phosphatidylinositol 4,5-bisphosphate 3-kinase catalytic subunit delta isoform isoform X1 [K00922; EC 2.7.1.153]
  109909476: phosphatidylinositol 4,5-bisphosphate 3-kinase catalytic subunit beta isoform [K00922; EC 2.7.1.153]
  109875587: alkaline phosphatase [K01077; EC 3.1.3.1]
  alpi.1 (109888500): alkaline phosphatase [K01077; EC 3.1.3.1]
  109888502: alkaline phosphatase [K01077; EC 3.1.3.1]
  109891045: alkaline phosphatase [K01077; EC 3.1.3.1]
  109896657: alkaline phosphatase [K01077; EC 3.1.3.1]
  alp3 (109906108): alkaline phosphatase [K01077; EC 3.1.3.1]
  ctsbb (109866487): cathepsin B [K01363; EC 3.4.22.1]
  109894235: cathepsin B-like isoform X2 [K01363; EC 3.4.22.1]
  ctsba (109904329): cathepsin B [K01363; EC 3.4.22.1]
  109868332: cathepsin L1-like [K01365; EC 3.4.22.15]
  109878873: cathepsin L1-like isoform X1 [K01365; EC 3.4.22.15]
  109885322: cathepsin L1-like [K01365; EC 3.4.22.15]
  109892396: cathepsin L1 [K01365; EC 3.4.22.15]
  ctsl.1 (109894678): cathepsin L1 [K01365; EC 3.4.22.15]
  cts12 (109897918): cathepsin L1 [K01365; EC 3.4.22.15]
  109904495: cathepsin L1-like [K01365; EC 3.4.22.15]
  116356650: cathepsin L1-like [K01365; EC 3.4.22.15]
  116366037: cathepsin L1-like [K01365; EC 3.4.22.15]
  116366038: cathepsin L1-like [K01365; EC 3.4.22.15]
  116370090: cathepsin L1-like [K01365; EC 3.4.22.15]
  109902020: cathepsin S-like [K01368; EC 3.4.22.27]
  109908571: cathepsin S [K01368; EC 3.4.22.27]
  ctsk (109902021): cathepsin K-like [K01371; EC 3.4.22.38]
  109908581: cathepsin K [K01371; EC 3.4.22.38]
  109885963: cathepsin D-like [K01379; EC 3.4.23.5]
  napsa (109893197): cathepsin D-like [K01379; EC 3.4.23.5]
  109898286: cathepsin D [K01379; EC 3.4.23.5]
  116371137: cathepsin D-like isoform X1 [K01379; EC 3.4.23.5]
  109884782: matrix metalloproteinase-9-like [K01403; EC 3.4.24.35]
  109908368: matrix metalloproteinase-9 [K01403; EC 3.4.24.35]
  109871692: dynamin-3-like isoform X2 [K01528; EC 3.6.5.5]
  109873598: LOW QUALITY PROTEIN: dynamin-1 [K01528; EC 3.6.5.5]
  109875217: dynamin-3-like [K01528; EC 3.6.5.5]
  109879870: dynamin-1 isoform X1 [K01528; EC 3.6.5.5]
  109902685: dynamin-2 isoform X1 [K01528; EC 3.6.5.5]
  109875738: V-type H+-transporting ATPase subunit H [K02144]
  109880601: V-type H+-transporting ATPase subunit H [K02144]
  109872593: V-type H+-transporting ATPase subunit A [K02145; EC 7.1.2.2]
  109874002: V-type H+-transporting ATPase subunit A [K02145; EC 7.1.2.2]
  109899263: V-type H+-transporting ATPase subunit A [K02145; EC 7.1.2.2]
  109909885: V-type H+-transporting ATPase subunit A [K02145; EC 7.1.2.2]
  109875276: V-type H+-transporting ATPase subunit d [K02146]
  109883000: V-type H+-transporting ATPase subunit d [K02146]
  116359620: V-type H+-transporting ATPase subunit d [K02146]
  109874357: V-type H+-transporting ATPase subunit B [K02147]
  atp6v1ba (109889894): V-type H+-transporting ATPase subunit B [K02147]
  109899691: V-type H+-transporting ATPase subunit B [K02147]
  109901070: V-type H+-transporting ATPase subunit C [K02148]
  109901876: V-type H+-transporting ATPase subunit C [K02148]
  109900882: V-type H+-transporting ATPase subunit D [K02149]
  109908380: V-type H+-transporting ATPase subunit D [K02149]
  109864335: V-type H+-transporting ATPase subunit E [K02150]
  109867261: V-type H+-transporting ATPase subunit E [K02150]
  109896682: V-type H+-transporting ATPase subunit E [K02150]
  109864515: V-type H+-transporting ATPase subunit F [K02151]
  109896800: V-type H+-transporting ATPase subunit F [K02151]
  109868470: V-type H+-transporting ATPase subunit G [K02152]
  atp6v1g1 (109874087): V-type H+-transporting ATPase subunit G [K02152]
  109873126: V-type H+-transporting ATPase subunit e [K02153]
  109878605: V-type H+-transporting ATPase subunit e [K02153]
  109879195: V-type H+-transporting ATPase subunit e [K02153]
  116352723: V-type H+-transporting ATPase subunit e [K02153]
  116369658: V-type H+-transporting ATPase subunit e [K02153]
  109864703: V-type H+-transporting ATPase subunit a [K02154]
  atp6v0a1 (109865978): V-type proton ATPase 116 kDa subunit a isoform X1 [K02154]
  109867870: V-type H+-transporting ATPase subunit a [K02154]
  109874353: V-type H+-transporting ATPase subunit a [K02154]
  109880505: V-type H+-transporting ATPase subunit a [K02154]
  109893326: V-type H+-transporting ATPase subunit a [K02154]
  109894139: V-type H+-transporting ATPase subunit a [K02154]
  109895954: V-type H+-transporting ATPase subunit a [K02154]
  109898427: V-type H+-transporting ATPase subunit a [K02154]
  109900369: V-type H+-transporting ATPase subunit a [K02154]
  109905103: V-type H+-transporting ATPase subunit a [K02154]
  109909636: V-type H+-transporting ATPase subunit a [K02154]
  atp6v0cb (109865499): V-type H+-transporting ATPase 16kDa proteolipid subunit [K02155]
  109876131: V-type H+-transporting ATPase 16kDa proteolipid subunit [K02155]
  atp6v0ca (109893065): V-type proton ATPase 16 kDa proteolipid subunit [K02155]
  109898248: V-type H+-transporting ATPase 16kDa proteolipid subunit [K02155]
  pik3r1 (109868638): phosphatidylinositol 3-kinase regulatory subunit alpha isoform X1 [K02649]
  109872010: phosphatidylinositol 3-kinase regulatory subunit gamma [K02649]
  109872194: phosphatidylinositol 3-kinase regulatory subunit gamma-like [K02649]
  109874091: phosphatidylinositol 3-kinase regulatory subunit alpha-like isoform X5 [K02649]
  109874483: phosphatidylinositol 3-kinase regulatory subunit gamma [K02649]
  109874924: phosphatidylinositol 3-kinase regulatory subunit gamma [K02649]
  109879398: phosphatidylinositol 3-kinase regulatory subunit gamma-like isoform X1 [K02649]
  109884450: phosphatidylinositol 3-kinase regulatory subunit alpha [K02649]
  109889124: phosphatidylinositol 3-kinase regulatory subunit gamma [K02649]
  109898154: phosphatidylinositol 3-kinase regulatory subunit gamma isoform X1 [K02649]
  109902379: phosphatidylinositol 3-kinase regulatory subunit gamma [K02649]
  116376685: phosphatidylinositol 3-kinase regulatory subunit alpha-like [K02649]
  109871733: V-type H+-transporting ATPase 21kDa proteolipid subunit [K03661]
  atp6v0b (109874555): V-type proton ATPase 21 kDa proteolipid subunit [K03661]
  109869282: V-type H+-transporting ATPase S1 subunit [K03662]
  109885833: V-type H+-transporting ATPase S1 subunit [K03662]
  109908264: V-type H+-transporting ATPase S1 subunit [K03662]
  109865657: complement C3 isoform X1 [K03990]
  109874801: complement C3 isoform X1 [K03990]
  109889906: complement C3 [K03990]
  109902151: complement C3-like [K03990]
  109902154: complement C3 [K03990]
  109909959: complement C3-like [K03990]
  109877040: mannose-binding protein C [K03991]
  109906359: mannose-binding protein-like [K03991]
  116360022: mannose-binding protein C-like [K03991]
  109869907: ras-related C3 botulinum toxin substrate 1 [K04392]
  109877280: ras-related C3 botulinum toxin substrate 1 isoform X1 [K04392]
  109900051: ras-related C3 botulinum toxin substrate 1 [K04392]
  109884295: dynactin subunit 1-like isoform X1 [K04648]
  dctn1a (109896846): dynactin subunit 1 isoform X1 [K04648]
  109906189: dynactin subunit 1-like isoform X1 [K04648]
  109868058: thrombospondin-4-B-like [K04659]
  thbs2a (109870167): thrombospondin-2 isoform X1 [K04659]
  109877642: thrombospondin-2-like [K04659]
  109881030: thrombospondin-4-B-like [K04659]
  109885802: thrombospondin-2-like isoform X1 [K04659]
  comp (109889127): thrombospondin-4 [K04659]
  109892399: thrombospondin-4-B-like [K04659]
  109901931: thrombospondin-3a-like [K04659]
  109902950: thrombospondin-4 [K04659]
  109903489: thrombospondin-3a [K04659]
  109904436: thrombospondin-3b-like [K04659]
  109908443: thrombospondin-3b [K04659]
  tlr1 (109864698): toll-like receptor 6 [K05398]
  109879555: actin, non-muscle 6.2-like [K05692]
  109879558: actin, cytoplasmic 1 isoform X1 [K05692]
  109879560: actin, cytoplasmic 1 [K05692]
  109886207: actin, cytoplasmic 1 isoform X1 [K05692]
  109886701: actin, cytoplasmic 1-like [K05692]
  116352976: actin, non-muscle 6.2-like [K05692]
  116359935: actin, non-muscle 6.2 [K05692]
  116359936: actin, non-muscle 6.2-like [K05692]
  116362202: actin, non-muscle 6.2 [K05692]
  116362203: actin, non-muscle 6.2 [K05692]
  116362204: actin, non-muscle 6.2 [K05692]
  109871869: integrin beta-1-like isoform X1 [K05719]
  109875271: integrin beta-1 isoform X1 [K05719]
  109899549: integrin beta-1 isoform X1 [K05719]
  109909598: integrin beta-1-like isoform X1 [K05719]
  syk (109868119): tyrosine-protein kinase SYK isoform X1 [K05855; EC 2.7.10.2]
  109879467: platelet glycoprotein 4-like [K06259]
  109896366: platelet glycoprotein 4-like [K06259]
  109865251: integrin alpha-M isoform X1 [K06461]
  109865614: integrin beta-2 [K06464]
  109870845: integrin beta-2 isoform X6 [K06464]
  109868295: integrin alpha-2 [K06481]
  109892366: integrin alpha-2 [K06481]
  itga5 (109869387): integrin alpha-5 [K06484]
  109891392: integrin alpha-5 [K06484]
  109898341: integrin alpha-5-like isoform X1 [K06484]
  109908216: integrin alpha-5-like [K06484]
  109875776: LOW QUALITY PROTEIN: integrin alpha-V-like [K06487]
  109881272: integrin alpha-V-like [K06487]
  109865587: integrin beta-3 isoform X1 [K06493]
  109893301: integrin beta-3-like [K06493]
  109898406: integrin beta-3-like [K06493]
  109897296: CD63 antigen-like [K06497]
  109905620: high affinity immunoglobulin gamma Fc receptor I-like [K06498]
  109909075: high affinity immunoglobulin gamma Fc receptor I [K06498]
  lamp2 (109864879): lysosome-associated membrane glycoprotein 2 isoform X1 [K06528]
  109870481: lysosome-associated membrane glycoprotein 1-like isoform X1 [K06528]
  109871432: lysosome-associated membrane glycoprotein 1 [K06528]
  109885576: lysosome-associated membrane glycoprotein 1-like [K06528]
  109885578: lysosome-associated membrane glycoprotein 1-like [K06528]
  109905313: lysosome-associated membrane glycoprotein 2 isoform X1 [K06528]
  109878169: secretory phospholipase A2 receptor [K06560]
  109884433: secretory phospholipase A2 receptor [K06560]
  109884865: macrophage mannose receptor 1-like isoform X1 [K06560]
  109886356: macrophage mannose receptor 1-like [K06560]
  109887965: macrophage mannose receptor 1-like isoform X1 [K06560]
  109891910: C-type mannose receptor 2-like [K06560]
  109892299: macrophage mannose receptor 1 isoform X1 [K06560]
  109898403: C-type mannose receptor 2 [K06560]
  109899493: macrophage mannose receptor 1 isoform X1 [K06560]
  116368457: macrophage mannose receptor 1-like [K06560]
  116368458: macrophage mannose receptor 1-like isoform X1 [K06560]
  116369029: macrophage mannose receptor 1-like isoform X1 [K06560]
  116352782: C-type lectin domain family 4 member M-like isoform X1 [K06563]
  116362671: C-type lectin domain family 4 member M-like isoform X1 [K06563]
  109871245: integrin beta-5 [K06588]
  109904443: LOW QUALITY PROTEIN: integrin beta-5-like [K06588]
  109870790: major histocompatibility complex class I-related gene protein isoform X1 [K06751]
  109876054: major histocompatibility complex class I-related gene protein isoform X1 [K06751]
  109903598: class I histocompatibility antigen, F10 alpha chain-like [K06751]
  109904412: major histocompatibility complex class I-related gene protein-like [K06751]
  109907529: class I histocompatibility antigen, F10 alpha chain [K06751]
  109877470: H-2 class II histocompatibility antigen, A-Q alpha chain [K06752]
  109872293: protein transport protein Sec61 subunit gamma-like [K07342]
  109875321: protein transport protein Sec61 subunit gamma-like [K07342]
  109898988: protein transport protein Sec61 subunit gamma [K07342]
  109867838: tubulin alpha-8 chain-like [K07374]
  109869028: tubulin alpha chain [K07374]
  109869049: tubulin alpha-1B chain-like [K07374]
  tuba5 (109869547): tubulin alpha-8 chain-like [K07374]
  109878275: tubulin alpha chain-like isoform X1 [K07374]
  109880105: tubulin alpha chain, testis-specific isoform X1 [K07374]
  109880106: tubulin alpha chain, testis-specific isoform X1 [K07374]
  109882463: tubulin alpha chain-like [K07374]
  109882464: tubulin alpha chain-like [K07374]
  109882465: tubulin alpha chain [K07374]
  109882623: tubulin alpha chain-like [K07374]
  109882624: tubulin alpha-1C chain-like [K07374]
  109884619: tubulin alpha chain-like [K07374]
  109884620: tubulin alpha chain-like [K07374]
  109885347: tubulin alpha-1A chain-like isoform X3 [K07374]
  109892293: tubulin alpha-8 chain-like [K07374]
  109892301: tubulin alpha-8 chain-like [K07374]
  109894595: tubulin alpha chain-like [K07374]
  109894603: tubulin alpha-1C chain isoform X2 [K07374]
  109908187: tubulin alpha-8 chain [K07374]
  109908278: tubulin alpha chain isoform X1 [K07374]
  109908279: tubulin alpha-1C chain-like [K07374]
  109908280: tubulin alpha-1B chain-like [K07374]
  109864711: tubulin beta-4B chain-like [K07375]
  tubb4ba (109868361): tubulin beta-4B chain [K07375]
  109872359: tubulin beta-2A chain-like [K07375]
  109874466: tubulin beta-2A chain-like [K07375]
  109874730: tubulin beta-3 chain [K07375]
  tubb6 (109875888): tubulin beta-5 chain [K07375]
  tubb2b (109877810): tubulin beta-1 chain [K07375]
  109880744: tubulin beta-4B chain-like [K07375]
  109887726: tubulin beta-4B chain-like [K07375]
  109888006: tubulin beta-4B chain-like [K07375]
  109890702: tubulin beta-4B chain-like [K07375]
  109895365: tubulin beta-3 chain [K07375]
  109895747: tubulin beta-1 chain [K07375]
  109898736: tubulin beta-4B chain-like [K07375]
  109899672: tubulin beta-6 chain isoform X2 [K07375]
  109899837: tubulin beta chain-like [K07375]
  tubb5 (109901887): tubulin beta chain-like [K07375]
  109903619: tubulin beta chain [K07375]
  109905109: tubulin beta-4B chain-like [K07375]
  109906653: tubulin beta-4B chain [K07375]
  109907536: tubulin beta chain [K07375]
  109908748: tubulin beta-5 chain isoform X1 [K07375]
  109879550: ras-related C3 botulinum toxin substrate 2-like [K07860]
  109881073: ras-related C3 botulinum toxin substrate 2 isoform X1 [K07860]
  109893569: ras-related C3 botulinum toxin substrate 2 [K07860]
  109888084: ras-related protein Rab-27A [K07885]
  109895371: ras-related protein Rab-27A [K07885]
  109877144: ras-related protein Rab-27B [K07886]
  109879709: ras-related protein Rab-27B-like isoform X1 [K07886]
  109884327: ras-related protein Rab-27B-like isoform X2 [K07886]
  109895717: ras-related protein Rab-27B-like [K07886]
  109902072: ras-related protein Rab-5A-like [K07887]
  109903357: ras-related protein Rab-5A-like [K07887]
  rab5aa (109907241): ras-related protein Rab-5A [K07887]
  109909003: ras-related protein Rab-5A [K07887]
  109867810: ras-related protein Rab-5B-like [K07888]
  109872513: ras-related protein Rab-5B-like [K07888]
  109881674: ras-related protein Rab-5B [K07888]
  109891202: ras-related protein Rab-5B-like [K07888]
  rab5c (109865531): ras-related protein Rab-5C [K07889]
  109893319: ras-related protein Rab-5C-like [K07889]
  109898420: ras-related protein Rab-5C-like [K07889]
  109868139: ras-related protein rab7-like [K07897; EC 3.6.5.2]
  109873793: ras-related protein rab7-like isoform X1 [K07897; EC 3.6.5.2]
  109890994: ras-related protein rab7 [K07897; EC 3.6.5.2]
  109891162: ras-related protein rab7 [K07897; EC 3.6.5.2]
  109895587: ras-related protein rab7-like [K07897; EC 3.6.5.2]
  109895880: ras-related protein Rab-7a-like isoform X1 [K07897; EC 3.6.5.2]
  109897219: ras-related protein rab7 [K07897; EC 3.6.5.2]
  109888400: cytochrome b-245 light chain-like isoform X1 [K08009]
  cyba (109895367): cytochrome b-245 light chain [K08009]
  109899292: neutrophil cytosol factor 2 [K08010]
  109909849: neutrophil cytosol factor 2-like isoform X3 [K08010]
  ncf1 (109872738): neutrophil cytosolic factor 1-like [K08011]
  109892923: neutrophil cytosolic factor 1-like [K08011]
  ncf4 (109886464): neutrophil cytosol factor 4 [K08012]
  109864822: calnexin-like isoform X1 [K08054]
  si:ch211-274f20.2 (109880480): calnexin isoform X1 [K08054]
  109905261: calnexin-like isoform X1 [K08054]
  109871903: calreticulin [K08057]
  calr3b (109875459): calreticulin [K08057]
  109902425: calreticulin [K08057]
  pik3r4 (109876302): phosphoinositide 3-kinase regulatory subunit 4 isoform X1 [K08333; EC 2.7.11.1]
  becn1 (109876864): beclin-1 isoform X2 [K08334]
  atg12 (109868245): ubiquitin-like protein ATG12 isoform X2 [K08336]
  109879294: ubiquitin-like protein ATG12 [K08336]
  atg7 (109884679): LOW QUALITY PROTEIN: ubiquitin-like modifier-activating enzyme ATG7 [K08337]
  109901994: autophagy protein 5 [K08339]
  109908311: autophagy protein 5-like isoform X1 [K08339]
  109868246: gamma-aminobutyric acid receptor-associated protein-like 1 [K08341]
  109872958: gamma-aminobutyric acid receptor-associated protein [K08341]
  109879273: gamma-aminobutyric acid receptor-associated protein-like 1 [K08341]
  109885078: gamma-aminobutyric acid receptor-associated protein-like 2 [K08341]
  109885083: gamma-aminobutyric acid receptor-associated protein-like 2 [K08341]
  109889277: gamma-aminobutyric acid receptor-associated protein-like 2 [K08341]
  109897079: gamma-aminobutyric acid receptor-associated protein [K08341]
  109906564: gamma-aminobutyric acid receptor-associated protein-like [K08341]
  109872549: cysteine protease ATG4A-like isoform X1 [K08342; EC 3.4.22.-]
  109873644: cysteine protease ATG4A-like [K08342; EC 3.4.22.-]
  109881854: cysteine protease ATG4B-like isoform X1 [K08342; EC 3.4.22.-]
  109883092: cysteine protease ATG4D-like [K08342; EC 3.4.22.-]
  109891993: cysteine protease ATG4D-like isoform X1 [K08342; EC 3.4.22.-]
  atg4c (109902856): cysteine protease ATG4C [K08342; EC 3.4.22.-]
  atg4b (109902905): cysteine protease ATG4B isoform X1 [K08342; EC 3.4.22.-]
  109883554: ubiquitin-like-conjugating enzyme ATG3 [K08343]
  116371734: ubiquitin-like-conjugating enzyme ATG3 [K08343]
  stx7l (109866650): syntaxin-7 [K08488]
  109900691: syntaxin-7 [K08488]
  109891378: syntaxin-18-like [K08492]
  stx18 (109892123): syntaxin-18 [K08492]
  snap23 (109894292): synaptosomal-associated protein 23 isoform X1 [K08508]
  109904278: synaptosomal-associated protein 23-like [K08508]
  109868536: vesicle-associated membrane protein 7 isoform X1 [K08515]
  vamp7 (109884971): vesicle-associated membrane protein 7 [K08515]
  109871933: vesicle-trafficking protein SEC22b-B-like isoform X2 [K08517]
  109874653: vesicle-trafficking protein SEC22b-B-like [K08517]
  109897485: vesicle-trafficking protein SEC22b-B-like isoform X1 [K08517]
  sec61b (109877816): protein transport protein Sec61 subunit beta [K09481]
  116370947: protein transport protein Sec61 subunit beta-like [K09481]
  109899490: collectin-12 isoform X2 [K10062]
  109908782: collectin-12 [K10062]
  109893980: collectin-11-like isoform X1 [K10066]
  colec11 (109903146): collectin-11 isoform X1 [K10066]
  tlr2 (109882984): toll-like receptor 2 isoform X1 [K10159]
  109901726: toll-like receptor 2 type-2 [K10159]
  109903645: toll-like receptor 2 type-2 [K10159]
  dync1h1 (109894693): cytoplasmic dynein 1 heavy chain 1 isoform X1 [K10413]
  dync2h1 (109882661): LOW QUALITY PROTEIN: cytoplasmic dynein 2 heavy chain 1-like [K10414]
  dync1i2 (109866651): cytoplasmic dynein 1 intermediate chain 2 isoform X2 [K10415]
  109871338: cytoplasmic dynein 1 intermediate chain 2-like isoform X1 [K10415]
  109872006: cytoplasmic dynein 1 intermediate chain 2-like isoform X2 [K10415]
  109874625: cytoplasmic dynein 1 intermediate chain 2 isoform X1 [K10415]
  109876927: cytoplasmic dynein 1 intermediate chain 1-like [K10415]
  109904393: cytoplasmic dynein 1 intermediate chain 1-like isoform X1 [K10415]
  116352902: cytoplasmic dynein 1 intermediate chain 1-like isoform X1 [K10415]
  109877527: cytoplasmic dynein 1 light intermediate chain 1-like isoform X1 [K10416]
  109882948: cytoplasmic dynein 1 light intermediate chain 1 [K10416]
  109886399: cytoplasmic dynein 1 light intermediate chain 2 isoform X1 [K10416]
  109895507: cytoplasmic dynein 1 light intermediate chain 2-like isoform X3 [K10416]
  dync2li1 (109899171): cytoplasmic dynein 2 light intermediate chain 1 isoform X1 [K10417]
  109881372: dynein light chain 1, cytoplasmic [K10418]
  109882809: dynein light chain 2, cytoplasmic [K10418]
  109896035: dynein light chain 1, cytoplasmic [K10418]
  109905711: dynein light chain 2, cytoplasmic isoform X1 [K10418]
  dynll2a (109909123): dynein light chain 2, cytoplasmic [K10418]
  dynlrb2 (109867691): dynein light chain roadblock-type 2 [K10419]
  109889461: dynein light chain roadblock-type 2-like [K10419]
  dynlrb1 (109890824): dynein light chain roadblock-type 1 [K10419]
  dynlt1b (109866295): dynein light chain Tctex-type 1 [K10420]
  109870150: dynein light chain Tctex-type 1-like [K10420]
  109875972: dynein light chain Tctex-type 3 [K10420]
  109885163: dynein light chain Tctex-type 3-like [K10420]
  dynlt1a (109894668): dynein light chain Tctex-type 1 [K10420]
  dctn2 (109883645): dynactin subunit 2 isoform X2 [K10424]
  109890792: dynactin subunit 2-like isoform X1 [K10424]
  109901996: dynactin subunit 3-like [K10425]
  109908319: dynactin subunit 3-like [K10425]
  dctn4 (109865047): dynactin subunit 4 isoform X1 [K10426]
  109877762: dynactin subunit 4-like isoform X1 [K10426]
  109886690: dynactin subunit 5 [K10427]
  116359888: dynactin subunit 5-like [K10427]
  dctn6 (109878507): dynactin subunit 6 [K10428]
  109885522: dynactin subunit 6 [K10428]
  map1lc3cl (109864477): microtubule-associated proteins 1A/1B light chain 3C [K10435]
  109865846: microtubule-associated proteins 1A/1B light chain 3C [K10435]
  109867375: microtubule-associated proteins 1A/1B light chain 3B-like [K10435]
  109889247: microtubule-associated proteins 1A/1B light chain 3B [K10435]
  map1lc3a (109890773): microtubule-associated proteins 1A/1B light chain 3A isoform X2 [K10435]
  109895888: microtubule-associated proteins 1A/1B light chain 3C-like [K10435]
  109890983: protein transport protein Sec61 subunit alpha-like [K10956]
  109891166: protein transport protein Sec61 subunit alpha-like [K10956]
  109895551: protein transport protein Sec61 subunit alpha [K10956]
  109897342: protein transport protein Sec61 subunit alpha isoform X1 [K10956]
  anpeplb (109867158): aminopeptidase N [K11140; EC 3.4.11.2]
  109867680: aminopeptidase N-like [K11140; EC 3.4.11.2]
  109867775: aminopeptidase Ey [K11140; EC 3.4.11.2]
  109876485: aminopeptidase N isoform X1 [K11140; EC 3.4.11.2]
  109877747: aminopeptidase N-like [K11140; EC 3.4.11.2]
  109883464: aminopeptidase N isoform X1 [K11140; EC 3.4.11.2]
  109883527: aminopeptidase N [K11140; EC 3.4.11.2]
  109889342: aminopeptidase N-like [K11140; EC 3.4.11.2]
  109883006: hepatocyte growth factor-regulated tyrosine kinase substrate isoform X1 [K12182]
  116360007: hepatocyte growth factor-regulated tyrosine kinase substrate-like isoform X1 [K12182]
  109866883: early endosome antigen 1 isoform X2 [K12478]
  eea1 (109889520): early endosome antigen 1 isoform X1 [K12478]
  nos1 (109883580): nitric-oxide synthase, brain [K13240; EC 1.14.13.39]
  109896184: nitric-oxide synthase, brain [K13240; EC 1.14.13.39]
  stx4 (109865422): syntaxin-4 [K13502]
  109870361: syntaxin-4-like [K13502]
  109872906: vesicle-associated membrane protein 2 [K13504]
  109874431: vesicle-associated membrane protein 2-like [K13504]
  109903670: vesicle-associated membrane protein 2-like [K13504]
  109908669: vesicle-associated membrane protein 2 [K13504]
  vamp3 (109891071): vesicle-associated membrane protein 3 [K13505]
  109880383: syntaxin-12-like [K13813]
  109901430: syntaxin-12-like isoform X1 [K13813]
  109901682: syntaxin-12-like isoform X1 [K13813]
  109907136: syntaxin-12-like isoform X1 [K13813]
  109878675: coronin-1A [K13882]
  109898724: coronin-1A-like [K13882]
  109875598: RILP-like protein 1 [K13883]
  109905650: RILP-like protein 1 isoform X2 [K13883]
  marco (109869094): macrophage receptor MARCO isoform X2 [K13884]
  109871108: macrophage receptor MARCO [K13884]
  109868845: scavenger receptor class B member 1 isoform X1 [K13885]
  109880098: scavenger receptor class B member 1-like isoform X1 [K13885]
  lyz (109868309): lysozyme C [K13915; EC 3.2.1.17]
  109868695: beta-centractin-like [K16575]
  actr1b (109873547): beta-centractin-like [K16575]
  109879230: beta-centractin isoform X1 [K16575]
  109895865: beta-centractin [K16575]
  109878075: actin-related protein 10-like [K16576]
  109900956: actin-related protein 10-like [K16576]
  109866447: thrombospondin-1 isoform X1 [K16857]
  109878706: thrombospondin-1-like [K16857]
  109894521: thrombospondin-1-like [K16857]
  109904020: thrombospondin-1 [K16857]
  atg16l1 (109906293): autophagy-related protein 16-1 isoform X1 [K17890]
  109889024: run domain Beclin-1-interacting and cysteine-rich domain-containing protein-like [K19330]
  rubcn (109902250): run domain Beclin-1-interacting and cysteine-rich domain-containing protein isoform X2 [K19330]
  rabgef1 (109892795): rab5 GDP\/GTP exchange factor isoform X1 [K20131]
  109895912: rab5 GDP\/GTP exchange factor isoform X1 [K20131]
  rabgef1l (109905621): rab5 GDP\/GTP exchange factor-like isoform X1 [K20131]
  109909076: rab5 GDP\/GTP exchange factor isoform X2 [K20131]
  109869486: oxysterol-binding protein-related protein 2-like [K20174]
  109869609: oxysterol-binding protein-related protein 2 isoform X1 [K20174]
  109871530: oxysterol-binding protein-related protein 1 isoform X1 [K20174]
  109875018: oxysterol-binding protein-related protein 1-like [K20174]
  109897488: oxysterol-binding protein-related protein 1-like isoform X1 [K20174]
  osbpl1a (109902581): oxysterol-binding protein-related protein 1 isoform X3 [K20174]
  109907848: oxysterol-binding protein-related protein 2 [K20174]
  vps11 (109892880): vacuolar protein sorting-associated protein 11 homolog [K20179]
  vps16 (109885417): vacuolar protein sorting-associated protein 16 homolog isoform X1 [K20180]
  109882022: vacuolar protein sorting-associated protein 18 homolog [K20181]
  109884181: vacuolar protein sorting-associated protein 18 homolog [K20181]
  109879880: vacuolar protein sorting-associated protein 33A [K20182]
  vps33a (109895909): vacuolar protein sorting-associated protein 33A [K20182]
  109883635: vam6\/Vps39-like protein [K20183]
  vps39 (109884291): vam6\/Vps39-like protein isoform X1 [K20183]
  vps41 (109899470): vacuolar protein sorting-associated protein 41 homolog [K20184]
  109908798: vacuolar protein sorting-associated protein 41 homolog isoform X1 [K20184]
  mon1bb (109890892): vacuolar fusion protein MON1 homolog B isoform X1 [K20195]
  mon1a (109897948): vacuolar fusion protein MON1 homolog A isoform X1 [K20195]
  109898509: vacuolar fusion protein MON1 homolog B isoform X1 [K20195]
  atg16l2 (109884563): autophagy-related protein 16-2 isoform X1 [K20868]
  109872862: UV radiation resistance-associated gene protein [K21249]
  109892722: UV radiation resistance-associated gene protein-like [K21249]
  109875970: cytochrome b-245 heavy chain-like [K21421; EC 1.-.-.-]
  116354027: cytochrome b-245 heavy chain-like [K21421; EC 1.-.-.-]
  109891242: voltage-gated hydrogen channel 1 [K22644]
  109902009: voltage-gated hydrogen channel 1 [K22644]
  109880115: dynamin-2-like isoform X1 [K23484; EC 3.6.5.5]
  109882549: dynamin-2 isoform X1 [K23484; EC 3.6.5.5]
  109883493: dynamin-2 isoform X1 [K23484; EC 3.6.5.5]
  116372035: dynamin-2-like [K23484; EC 3.6.5.5]
  ccz1 (109870181): vacuolar fusion protein CCZ1 homolog isoform X1 [K27045]
  gapvd1 (109879015): GTPase-activating protein and VPS9 domain-containing protein 1-like isoform X1 [K27566]
  109895846: GTPase-activating protein and VPS9 domain-containing protein 1 isoform X1 [K27566]

The pathway described above: Phagosome - Oncorhynchus kisutch (coho salmon)
KEGG pathway oki04145
Class: Cellular Processes > Transport and catabolism
